Phosphatidylglycerol biosynthesis in Acerihabitans arboris

Class: Phospholipid metabolism. Proteins placed by automatic annotation (unreviewed entries).

Sub-pathway: phosphatidylglycerol from CDP-diacylglycerol
Step 1 of 2: CDP-diacylglycerol--glycerol-3-phosphate 1-phosphatidyltransferase (EC 2.7.8.5). Genes: pgsA (GRH90_04170, A0A845SF23)
  a CDP-1,2-diacyl-sn-glycerol + sn-glycerol 3-phosphate = a 1,2-diacyl-sn-glycero-3-phospho-(1'-sn-glycero-3'-phosphate) + CMP + H(+) [RHEA:12593]
Step 2 of 2: phosphatidylglycerophosphatase (EC 3.1.3.27). Genes: pgpA (GRH90_19830, A0A845SPY7)
  a 1,2-diacyl-sn-glycero-3-phospho-(1'-sn-glycero-3'-phosphate) + H2O = a 1,2-diacyl-sn-glycero-3-phospho-(1'-sn-glycerol) + phosphate [RHEA:33751]
